Organism: Punica granatum
Source: MapMan bin assignment (PLAZA 5.0)

Genes assigned to this bin (2):
- PGR083G2524
- PGR083G1237

MapMan bin: Cytoskeleton organisation > plastid movement > actin filament reorganisation factor (JAC1)
Identifier: 20.5.6
Parent bin: Cytoskeleton organisation > plastid movement
